Purine catabolism in Clostridium colicanis 209318
Subsystem of AGORA2 Clostridium colicanis 209318, a genome-scale metabolic model of Clostridium colicanis 209318, version 2.01. It holds 8 reactions and 6 genes.

reaction | equation | compartment | EC | gene rule | PMID
5AIZCDC: 5aizc decarboxylase | 5-amino-1-(5-phospho-D-ribosyl)imidazole-4-carboxylate + H+ → 5-amino-1-(5-phospho-D-ribosyl)imidazole + CO2 | cytosol | 4.1.1.21 | (HMPREF1092_RS03855 and unknown gene) or HMPREF1092_RS03855 | -
ADA: Adenosine Deaminase | Adenosine + H2O + H+ → Inosine + Ammonium | cytosol | 3.5.4.4 | HMPREF1092_RS06405 | -
PUNP5: Purine-Nucleoside Phosphorylase (Inosine) | Inosine + phosphate ⇌ Hypoxanthine + alpha-D-Ribose 1-phosphate | cytosol | 2.4.2.1, 2.4.2.15 | HMPREF1092_RS05660 or HMPREF1092_RS03925 | -
PUNP6: Purine-Nucleoside Phosphorylase (Deoxyinosine) | Deoxyinosine + phosphate ⇌ 2-Deoxy-D-ribose 1-phosphate + Hypoxanthine | cytosol | 2.4.2.1, 2.4.2.4 | HMPREF1092_RS05660 or HMPREF1092_RS03925 | -
PUNP2: Purine-Nucleoside Phosphorylase (Deoxyadenosine) | 2-deoxyadenosine + phosphate ⇌ 2-Deoxy-D-ribose 1-phosphate + Adenine | cytosol | 2.4.2.1 | HMPREF1092_RS05660 or HMPREF1092_RS03925 | -
PUNP4: Purine-Nucleoside Phosphorylase (Deoxyguanosine) | Deoxyguanosine + phosphate ⇌ 2-Deoxy-D-ribose 1-phosphate + Guanine | cytosol | 2.4.2.1, 2.4.2.4 | HMPREF1092_RS05660 or HMPREF1092_RS03925 | -
PUNP3: Purine-Nucleoside Phosphorylase (Guanosine) | Guanosine + phosphate ⇌ Guanine + alpha-D-Ribose 1-phosphate | cytosol | 2.4.2.1, 2.4.2.15 | HMPREF1092_RS05660 or HMPREF1092_RS03925 | -
XPPT: xanthine phosphoribosyltransferase | 5-Phospho-alpha-D-ribose 1-diphosphate + Xanthine → Diphosphate + Xanthosine 5-phosphate | cytosol | 2.4.2.22, 2.4.2.8 | HMPREF1092_RS06750 or HMPREF1092_RS12145 | -